2815358.3 (emmamglass/ProbioticsAndWomensHealth): Exchange and demand reactions
Organism: Leclercia pneumoniae
47 reactions.

Boundary reactions, extracellular, both ways: BIOT; Citrulline; Cl-; L-Valine; Ca2+; Choline; PAN; Adenosine; Deoxycytidine; Malonate; Riboflavin; Fe2+; L-Tyrosine; Mn2+; Co2+; Na+; Folate; Citrate; L-Leucine; Nicotinamide; Oxaloacetate; L-Methionine; Phosphate; L-Phenylalanine; K+; Pyridoxol; L-Histidine; L-Tryptophan; Mg; Thiamin; H2O; H+; L-Alanine; L-Arginine; L-Asparagine; L-Aspartate; L-Cysteine; L-Glutamine; L-Glutamate; Glycine; L-Isoleucine; L-Lysine; L-Proline; L-Serine; L-Threonine; D-Glucose.
Boundary reactions, cytosol, leaves the system: Biomass.